Organism: Candidatus Mcinerneyibacterium aminivorans. Proteins placed by automatic annotation (unreviewed entries).

Member: molybdopterin molybdotransferase (EC 2.10.1.1). Genes: FXF47_02105 (A0A5D0MJX7)
  adenylyl-molybdopterin + molybdate = Mo-molybdopterin + AMP + H(+) [RHEA:35047]
Member: GTP 3',8-cyclase (EC 4.1.99.22). Genes: moaA (FXF47_02110, A0A5D0MHF4)
  GTP + AH2 + S-adenosyl-L-methionine = (8S)-3',8-cyclo-7,8-dihydroguanosine 5'-triphosphate + 5'-deoxyadenosine + L-methionine + A + H(+) [RHEA:49576]
Member: cyclic pyranopterin monophosphate synthase (EC 4.6.1.17). Genes: moaC (FXF47_02115, A0A5D0MJP4)
  (8S)-3',8-cyclo-7,8-dihydroguanosine 5'-triphosphate = cyclic pyranopterin phosphate + diphosphate [RHEA:49580]
Other members. Genes: FXF47_02125 (A0A5D0MIT2)

Pathway: molybdopterin biosynthesis (cofactor biosynthesis) in Candidatus Mcinerneyibacterium aminivorans.
